Fatty acid beta-oxidation in Cytobacillus oceanisediminis

Class: Lipid metabolism. Proteins placed by automatic annotation (unreviewed entries).

Member: 3-hydroxyacyl-CoA dehydrogenase (EC 1.1.1.35). Genes: IQ19_01190 (A0A562K3Y8)
  a (3S)-3-hydroxyacyl-CoA + NAD(+) = a 3-oxoacyl-CoA + NADH + H(+) [RHEA:22432]
